EMBL GEMs Pelagirhabdus alkalitolerans S5: Phosphate and sulfur
Organism: Pelagirhabdus alkalitolerans S5
5 reactions and 1 gene.
The model file names no subsystems; reactions are grouped by the subsystem or pathway that their identifiers have in BiGG, VMH, KEGG or MetaCyc, so a group may be only a fragment of its pathway.

1. FMN dependent monooxygenase  ethanesulfonate
   O2 + Ethanesulfonate + Flavin mononucleotide reduced -> Acetaldehyde + FMN + H+ + H2O + Sulfite  (cytosol)
   Genes: WP_090792419.1

2. FmnRD dependent monooxygenase  methanesulfonate
   Methanesulfonate + O2 + Flavin mononucleotide reduced -> Formaldehyde + FMN + H+ + H2O + Sulfite  (cytosol)
   Genes: WP_090792419.1

3. FMN dependent monooxygenase  butanesulfonate
   O2 + Butanesulfonate + Flavin mononucleotide reduced -> Butanal + FMN + H+ + H2O + Sulfite  (cytosol)
   Genes: WP_090792419.1

4. FMN dependent monooxygenase  sulfoacetate
   O2 + Flavin mononucleotide reduced + Sulfoacetate -> FMN + Glyoxylate + H+ + H2O + Sulfite  (cytosol)
   Genes: WP_090792419.1

5. FMN dependent monooxygenase  isethionate
   O2 + Flavin mononucleotide reduced + Isethionate -> FMN + Glycolaldehyde + H+ + H2O + Sulfite  (cytosol)
   Genes: WP_090792419.1